Gluconeogenesis in Pseudohalioglobus lutimaris

Class: Carbohydrate biosynthesis. Proteins placed by automatic annotation (unreviewed entries).

Member: glucose-6-phosphate isomerase (EC 5.3.1.9). Genes: pgi (C0039_16805, A0A2N5WZB6), pgi (C0039_06600, A0A2N5X5A5)
  alpha-D-glucose 6-phosphate = beta-D-fructose 6-phosphate [RHEA:11816]
Member: triose-phosphate isomerase (EC 5.3.1.1). Genes: tpiA (C0039_14780, A0A2N5X074)
  D-glyceraldehyde 3-phosphate = dihydroxyacetone phosphate [RHEA:18585]
Member: phosphoenolpyruvate carboxykinase (ATP) (EC 4.1.1.49). Genes: pckA (C0039_16335, A0A2N5WZD1)
  oxaloacetate + ATP = phosphoenolpyruvate + ADP + CO2 [RHEA:18617]
